EMBL GEMs Thiothrix disciformis DSM 14473: Glycerophospholipid metabolism
Organism: Thiothrix disciformis DSM 14473
149 reactions and 20 genes.
The model file names no subsystems; reactions are grouped by the subsystem or pathway that their identifiers have in BiGG, VMH, KEGG or MetaCyc, so a group may be only a fragment of its pathway.

1. 2-acyl-glycerophospho-ethanolamine acyltransferase (n-C12:0) (2AGPEAT120)
   2-Acyl-sn-glycero-3-phosphoethanolamine (n-C12:0) + ATP + Dodecanoate (n-C12:0) -> AMP + Phosphatidylethanolamine (didodecanoyl, n-C12:0) + Diphosphate  (cytosol)
   Genes: WP_020393778.1

2. 2-acyl-glycerophospho-ethanolamine acyltransferase (n-C14:0) (2AGPEAT140)
   2-Acyl-sn-glycero-3-phosphoethanolamine (n-C14:0) + ATP + Tetradecanoate (n-C14:0) -> AMP + Phosphatidylethanolamine (ditetradecanoyl, n-C14:0) + Diphosphate  (cytosol)
   Genes: WP_020393778.1

3. 2-acyl-glycerophospho-ethanolamine acyltransferase (n-C14:1) (2AGPEAT141)
   2-Acyl-sn-glycero-3-phosphoethanolamine (n-C14:1) + ATP + Tetradecenoate (n-C14:1) -> AMP + Phosphatidylethanolamine (ditetradec-7-enoyl, n-C14:1) + Diphosphate  (cytosol)
   Genes: WP_020393778.1

4. 2-acyl-glycerophospho-ethanolamine acyltransferase (n-C16:1) (2AGPEAT161)
   2-Acyl-sn-glycero-3-phosphoethanolamine (n-C16:1) + ATP + Hexadecenoate (n-C16:1) -> AMP + Phosphatidylethanolamine (dihexadec-9enoyl, n-C16:1) + Diphosphate  (cytosol)
   Genes: WP_020393778.1

5. 2-acyl-glycerophospho-glycerol acyltransferase (n-C12:0) (2AGPGAT120)
   2-Acyl-sn-glycero-3-phosphoglycerol (n-C12:0) + ATP + Dodecanoate (n-C12:0) -> AMP + Phosphatidylglycerol (didodecanoyl, n-C12:0) + Diphosphate  (cytosol)
   Genes: WP_020393778.1

6. 2-acyl-glycerophospho-glycerol acyltransferase (n-C14:0) (2AGPGAT140)
   2-Acyl-sn-glycero-3-phosphoglycerol (n-C14:0) + ATP + Tetradecanoate (n-C14:0) -> AMP + Phosphatidylglycerol (ditetradecanoyl, n-C14:0) + Diphosphate  (cytosol)
   Genes: WP_020393778.1

7. 2-acyl-glycerophospho-glycerol acyltransferase (n-C14:1) (2AGPGAT141)
   2-Acyl-sn-glycero-3-phosphoglycerol (n-C14:1) + ATP + Tetradecenoate (n-C14:1) -> AMP + Phosphatidylglycerol (ditetradec-7-enoyl, n-C14:1) + Diphosphate  (cytosol)
   Genes: WP_020393778.1

8. 2-acyl-glycerophospho-glycerol acyltransferase (n-C16:1) (2AGPGAT161)
   2-Acyl-sn-glycero-3-phosphoglycerol (n-C16:1) + ATP + Hexadecenoate (n-C16:1) -> AMP + Phosphatidylglycerol (dihexadec-9-enoyl, n-C16:1) + Diphosphate  (cytosol)
   Genes: WP_020393778.1

9. Acyl-(acyl carrier protein):phosphate acyltransferase (C12:0) (ACPPAT120)
   Dodecanoyl-ACP (n-C12:0ACP) + H+ + Phosphate -> Acyl carrier protein + Dodecanoly-phosphate (n-C12:0)  (cytosol)
   Genes: WP_026154956.1 or (WP_020395737.1 and WP_026154956.1)

10. Acyl-phosphate:glycerol-3-phosphate acyltransferase (C12:0) (APG3PAT120)
   Dodecanoly-phosphate (n-C12:0) + Glycerol 3-phosphate -> 1-dodecanoyl-sn-glycerol 3-phosphate + H+ + Phosphate  (cytosol)
   Genes: WP_020395861.1

11. 1-tetradecanoyl-sn-glycerol 3-phosphate O-acyltransferase (n-C12:0) (AGPAT120), EC 2.3.1.51
   1-dodecanoyl-sn-glycerol 3-phosphate + Dodecanoyl-ACP (n-C12:0ACP) -> Acyl carrier protein + 1,2-didodecanoyl-sn-glycerol 3-phosphate  (cytosol)
   Genes: WP_020396814.1

12. CDP-diacylglycerol synthetase (n-C12:0) (DASYN120), EC 2.7.7.41
   CTP + H+ + 1,2-didodecanoyl-sn-glycerol 3-phosphate -> CDP-1,2-didodecanoylglycerol + Diphosphate  (cytosol)
   Genes: WP_020396765.1

13. Phosphatidylglycerol synthase (n-C12:0) (PGSA120), EC 2.7.8.5
   CDP-1,2-didodecanoylglycerol + Glycerol 3-phosphate -> CMP + H+ + Phosphatidylglycerophosphate (didodecanoyl, n-C12:0)  (cytosol)
   Genes: WP_020396778.1 or WP_026154732.1

14. Phosphatidylglycerol phosphate phosphatase (n-C14:0) (PGPP120), EC 3.1.3.27
   H2O + Phosphatidylglycerophosphate (didodecanoyl, n-C12:0) -> Phosphatidylglycerol (didodecanoyl, n-C12:0) + Phosphate  (cytosol)
   Genes: WP_020395765.1

15. Phosphatidylserine syntase (n-C12:0) (PSSA120), EC 2.7.8.8
   CDP-1,2-didodecanoylglycerol + L-Serine -> CMP + H+ + Phosphatidylserine (didodecanoyl, n-C12:0)  (cytosol)
   Genes: WP_020396716.1

16. Phosphatidylserine decarboxylase (n-C12:0) (PSD120), EC 4.1.1.65
   H+ + Phosphatidylserine (didodecanoyl, n-C12:0) -> CO2 + Phosphatidylethanolamine (didodecanoyl, n-C12:0)  (cytosol)
   Genes: WP_020395268.1

17. Phosphatidate phosphatase (n-C12:0) (PAPA120)
   H2O + 1,2-didodecanoyl-sn-glycerol 3-phosphate -> 1,2-Diacyl-sn-glycerol (didodecanoyl, n-C12:0) + Phosphate  (cytosol)

18. Diacylglycerol kinase (n-C12:0) (DAGK120)
   1,2-Diacyl-sn-glycerol (didodecanoyl, n-C12:0) + ATP -> ADP + H+ + 1,2-didodecanoyl-sn-glycerol 3-phosphate  (cytosol)
   Genes: WP_020395527.1

19. Acyl-(acyl carrier protein):phosphate acyltransferase (C14:0) (ACPPAT140)
   H+ + Myristoyl-ACP (n-C14:0ACP) + Phosphate -> Acyl carrier protein + Tetradecanoyl-phosphate (n-C14:0)  (cytosol)
   Genes: WP_026154956.1 or (WP_020395737.1 and WP_026154956.1)

20. Acyl-phosphate:glycerol-3-phosphate acyltransferase (C14:0) (APG3PAT140)
   Glycerol 3-phosphate + Tetradecanoyl-phosphate (n-C14:0) -> 1-tetradecanoyl-sn-glycerol 3-phosphate + H+ + Phosphate  (cytosol)
   Genes: WP_020395861.1

21. 1-tetradecanoyl-sn-glycerol 3-phosphate O-acyltransferase (n-C14:0) (AGPAT140), EC 2.3.1.51
   1-tetradecanoyl-sn-glycerol 3-phosphate + Myristoyl-ACP (n-C14:0ACP) -> Acyl carrier protein + 1,2-ditetradecanoyl-sn-glycerol 3-phosphate  (cytosol)
   Genes: WP_020396814.1

22. CDP-diacylglycerol synthetase (n-C14:0) (DASYN140), EC 2.7.7.41
   CTP + H+ + 1,2-ditetradecanoyl-sn-glycerol 3-phosphate -> CDP-1,2-ditetradecanoylglycerol + Diphosphate  (cytosol)
   Genes: WP_020396765.1

23. Phosphatidylglycerol synthase (n-C14:0) (PGSA140)
   CDP-1,2-ditetradecanoylglycerol + Glycerol 3-phosphate -> CMP + H+ + Phosphatidylglycerophosphate (ditetradecanoyl, n-C14:0)  (cytosol)
   Genes: WP_020396778.1 or WP_026154732.1

24. Phosphatidylglycerol phosphate phosphatase (n-C14:0) (PGPP140)
   H2O + Phosphatidylglycerophosphate (ditetradecanoyl, n-C14:0) -> Phosphatidylglycerol (ditetradecanoyl, n-C14:0) + Phosphate  (cytosol)
   Genes: WP_020395765.1

25. Phosphatidylserine syntase (n-C14:0) (PSSA140)
   CDP-1,2-ditetradecanoylglycerol + L-Serine -> CMP + H+ + Phosphatidylserine (ditetradecanoyl, n-C14:0)  (cytosol)

26. Phosphatidylserine decarboxylase (n-C14:0) (PSD140)
   H+ + Phosphatidylserine (ditetradecanoyl, n-C14:0) -> CO2 + Phosphatidylethanolamine (ditetradecanoyl, n-C14:0)  (cytosol)
   Genes: WP_020395268.1

27. Phosphatidate phosphatase (n-C14:0) (PAPA140)
   H2O + 1,2-ditetradecanoyl-sn-glycerol 3-phosphate -> 1,2-Diacyl-sn-glycerol (ditetradecanoyl, n-C14:0) + Phosphate  (cytosol)

28. Diacylglycerol kinase (n-C14:0) (DAGK140)
   1,2-Diacyl-sn-glycerol (ditetradecanoyl, n-C14:0) + ATP -> ADP + H+ + 1,2-ditetradecanoyl-sn-glycerol 3-phosphate  (cytosol)
   Genes: WP_020395527.1

29. Acyl-(acyl carrier protein):phosphate acyltransferase (C14:1) (ACPPAT141)
   H+ + Phosphate + Cis-tetradec-7-enoyl-[acyl-carrier protein] (n-C14:1) -> Acyl carrier protein + Tetradecanoyl-phosphate (n-C14:1)  (cytosol)
   Genes: WP_026154956.1 or (WP_020395737.1 and WP_026154956.1)

30. Acyl-phosphate:glycerol-3-phosphate acyltransferase (C14:1) (APG3PAT141)
   Glycerol 3-phosphate + Tetradecanoyl-phosphate (n-C14:1) -> 1-tetradec-7-enoyl-sn-glycerol 3-phosphate + H+ + Phosphate  (cytosol)
   Genes: WP_020395861.1

31. 1-tetradec-7-enoyl-sn-glycerol 3-phosphate O-acyltransferase (n-C14:1) (AGPAT141), EC 2.3.1.51
   1-tetradec-7-enoyl-sn-glycerol 3-phosphate + Cis-tetradec-7-enoyl-[acyl-carrier protein] (n-C14:1) -> Acyl carrier protein + 1,2-ditetradec-7-enoyl-sn-glycerol 3-phosphate  (cytosol)

32. CDP-diacylglycerol synthetase (n-C14:1) (DASYN141), EC 2.7.7.41
   CTP + H+ + 1,2-ditetradec-7-enoyl-sn-glycerol 3-phosphate -> CDP-1,2-ditetradec-7-enoylglycerol + Diphosphate  (cytosol)
   Genes: WP_020396765.1

33. Phosphatidylglycerol synthase (n-C14:1) (PGSA141)
   CDP-1,2-ditetradec-7-enoylglycerol + Glycerol 3-phosphate -> CMP + H+ + Phosphatidylglycerophosphate (ditetradec-7-enoyl, n-C14:1)  (cytosol)
   Genes: WP_020396778.1 or WP_026154732.1

34. Phosphatidylglycerol phosphate phosphatase (n-C14:1) (PGPP141)
   H2O + Phosphatidylglycerophosphate (ditetradec-7-enoyl, n-C14:1) -> Phosphatidylglycerol (ditetradec-7-enoyl, n-C14:1) + Phosphate  (cytosol)
   Genes: WP_020395765.1

35. Phosphatidylserine syntase (n-C14:1) (PSSA141)
   CDP-1,2-ditetradec-7-enoylglycerol + L-Serine -> CMP + H+ + Phosphatidylserine (ditetradec-7-enoyl, n-C14:1)  (cytosol)

36. Phosphatidylserine decarboxylase (n-C14:1) (PSD141)
   H+ + Phosphatidylserine (ditetradec-7-enoyl, n-C14:1) -> CO2 + Phosphatidylethanolamine (ditetradec-7-enoyl, n-C14:1)  (cytosol)
   Genes: WP_020395268.1

37. Phosphatidate phosphatase (n-C14:1) (PAPA141)
   H2O + 1,2-ditetradec-7-enoyl-sn-glycerol 3-phosphate -> 1,2-Diacyl-sn-glycerol (ditetradec-7-enoyl, n-C14:1) + Phosphate  (cytosol)

38. Diacylglycerol kinase (n-C14:1) (DAGK141)
   1,2-Diacyl-sn-glycerol (ditetradec-7-enoyl, n-C14:1) + ATP -> ADP + H+ + 1,2-ditetradec-7-enoyl-sn-glycerol 3-phosphate  (cytosol)
   Genes: WP_020395527.1

39. Acyl-(acyl carrier protein):phosphate acyltransferase (C16:0) (ACPPAT160)
   H+ + Palmitoyl-ACP (n-C16:0ACP) + Phosphate -> Acyl carrier protein + Hexadecanoyl-phosphate (n-C16:0)  (cytosol)
   Genes: WP_026154956.1 or (WP_020395737.1 and WP_026154956.1)

40. Acyl-phosphate:glycerol-3-phosphate acyltransferase (C16:0) (APG3PAT160)
   Glycerol 3-phosphate + Hexadecanoyl-phosphate (n-C16:0) -> 1-hexadecanoyl-sn-glycerol 3-phosphate + H+ + Phosphate  (cytosol)
   Genes: WP_020395861.1

41. 1-hexadecanoyl-sn-glycerol 3-phosphate O-acyltransferase (n-C16:0) (AGPAT160), EC 2.3.1.51
   1-hexadecanoyl-sn-glycerol 3-phosphate + Palmitoyl-ACP (n-C16:0ACP) -> Acyl carrier protein + 1,2-dihexadecanoyl-sn-glycerol 3-phosphate  (cytosol)
   Genes: WP_020393589.1 or WP_020395817.1 or WP_020396814.1

42. CDP-diacylglycerol synthetase (n-C16:0) (DASYN160), EC 2.7.7.41
   CTP + H+ + 1,2-dihexadecanoyl-sn-glycerol 3-phosphate -> CDP-1,2-dihexadecanoylglycerol + Diphosphate  (cytosol)
   Genes: WP_020396765.1

43. CDPPT160
   CDP-1,2-dihexadecanoylglycerol + Myo-Inositol -> CMP + H+ + Phosphatidyl 1D myo inositol  (cytosol)

44. Phosphatidylglycerol synthase (n-C16:0) (PGSA160), EC 2.7.8.5
   CDP-1,2-dihexadecanoylglycerol + Glycerol 3-phosphate -> CMP + H+ + Phosphatidylglycerophosphate (dihexadecanoyl, n-C16:0)  (cytosol)
   Genes: WP_020396778.1 or WP_026154732.1

45. Phosphatidylglycerol phosphate phosphatase (n-C16:0) (PGPP160), EC 3.1.3.27
   H2O + Phosphatidylglycerophosphate (dihexadecanoyl, n-C16:0) -> Phosphatidylglycerol (dihexadecanoyl, n-C16:0) + Phosphate  (cytosol)
   Genes: WP_020395765.1

46. Phosphatidylserine syntase (n-C16:0) (PSSA160), EC 2.7.8.8
   CDP-1,2-dihexadecanoylglycerol + L-Serine -> CMP + H+ + Phosphatidylserine (dihexadecanoyl, n-C16:0)  (cytosol)
   Genes: WP_020396716.1

47. Phosphatidylserine decarboxylase (n-C16:0) (PSD160), EC 4.1.1.65
   H+ + Phosphatidylserine (dihexadecanoyl, n-C16:0) -> CO2 + Phosphatidylethanolamine (dihexadecanoyl, n-C16:0)  (cytosol)
   Genes: WP_020395268.1

48. Acyl-(acyl carrier protein):phosphate acyltransferase (C16:1) (ACPPAT161)
   H+ + Cis-hexadec-9-enoyl-[acyl-carrier protein] (n-C16:1) + Phosphate -> Acyl carrier protein + Hexadecanoyl-phosphate (n-C16:1)  (cytosol)
   Genes: WP_026154956.1 or (WP_020395737.1 and WP_026154956.1)

49. Acyl-phosphate:glycerol-3-phosphate acyltransferase (C16:1) (APG3PAT161)
   Glycerol 3-phosphate + Hexadecanoyl-phosphate (n-C16:1) -> 1-hexadec-9-enoyl-sn-glycerol 3-phosphate + H+ + Phosphate  (cytosol)
   Genes: WP_020395861.1

50. 1-hexadec-7-enoyl-sn-glycerol 3-phosphate O-acyltransferase (n-C16:1) (AGPAT161), EC 2.3.1.51
   1-hexadec-9-enoyl-sn-glycerol 3-phosphate + Cis-hexadec-9-enoyl-[acyl-carrier protein] (n-C16:1) -> Acyl carrier protein + 1,2-dihexadec-9-enoyl-sn-glycerol 3-phosphate  (cytosol)
   Genes: WP_020396814.1

51. CDP-diacylglycerol synthetase (n-C16:1) (DASYN161), EC 2.7.7.41
   CTP + H+ + 1,2-dihexadec-9-enoyl-sn-glycerol 3-phosphate -> CDP-1,2-dihexadec-9-enoylglycerol + Diphosphate  (cytosol)
   Genes: WP_020396765.1

52. Phosphatidylglycerol synthase (n-C16:1) (PGSA161), EC 2.7.8.5
   CDP-1,2-dihexadec-9-enoylglycerol + Glycerol 3-phosphate -> CMP + H+ + Phosphatidylglycerophosphate (dihexadec-9-enoyl, n-C16:1)  (cytosol)
   Genes: WP_020396778.1 or WP_026154732.1

53. Phosphatidylglycerol phosphate phosphatase (n-C16:1) (PGPP161), EC 3.1.3.27
   H2O + Phosphatidylglycerophosphate (dihexadec-9-enoyl, n-C16:1) -> Phosphatidylglycerol (dihexadec-9-enoyl, n-C16:1) + Phosphate  (cytosol)
   Genes: WP_020395765.1

54. Phosphatidylserine syntase (n-C16:1) (PSSA161), EC 2.7.8.8
   CDP-1,2-dihexadec-9-enoylglycerol + L-Serine -> CMP + H+ + Phosphatidylserine (dihexadec-9-enoyl, n-C16:1)  (cytosol)
   Genes: WP_020396716.1

55. Phosphatidylserine decarboxylase (n-C16:1) (PSD161), EC 4.1.1.65
   H+ + Phosphatidylserine (dihexadec-9-enoyl, n-C16:1) -> CO2 + Phosphatidylethanolamine (dihexadec-9enoyl, n-C16:1)  (cytosol)
   Genes: WP_020395268.1

56. Acyl-(acyl carrier protein):phosphate acyltransferase (C18:0) (ACPPAT180)
   H+ + Octadecanoyl-ACP (n-C18:0ACP) + Phosphate -> Acyl carrier protein + Octadecanoyl-phosphate (n-C18:0)  (cytosol)
   Genes: WP_026154956.1 or (WP_020395737.1 and WP_026154956.1)

57. Acyl-phosphate:glycerol-3-phosphate acyltransferase (C18:0) (APG3PAT180)
   Glycerol 3-phosphate + Octadecanoyl-phosphate (n-C18:0) -> 1-octadecanoyl-sn-glycerol 3-phosphate + H+ + Phosphate  (cytosol)
   Genes: WP_020395861.1

58. 1-octadecanoyl-sn-glycerol 3-phosphate O-acyltransferase (n-C18:0) (AGPAT180), EC 2.3.1.51
   1-octadecanoyl-sn-glycerol 3-phosphate + Octadecanoyl-ACP (n-C18:0ACP) -> Acyl carrier protein + 1,2-dioctadecanoyl-sn-glycerol 3-phosphate  (cytosol)
   Genes: WP_020396814.1

59. CDP-diacylglycerol synthetase (n-C18:0) (DASYN180), EC 2.7.7.41
   CTP + H+ + 1,2-dioctadecanoyl-sn-glycerol 3-phosphate -> CDP-1,2-dioctadecanoylglycerol + Diphosphate  (cytosol)
   Genes: WP_020396765.1

60. Phosphatidylglycerol synthase (n-C18:0) (PGSA180), EC 2.7.8.5
   CDP-1,2-dioctadecanoylglycerol + Glycerol 3-phosphate -> CMP + H+ + Phosphatidylglycerophosphate (dioctadecanoyl, n-C18:0)  (cytosol)
   Genes: WP_020396778.1 or WP_026154732.1

61. Phosphatidylglycerol phosphate phosphatase (n-C18:0) (PGPP180), EC 3.1.3.27
   H2O + Phosphatidylglycerophosphate (dioctadecanoyl, n-C18:0) -> Phosphatidylglycerol (dioctadecanoyl, n-C18:0) + Phosphate  (cytosol)
   Genes: WP_020395765.1

62. Phosphatidylserine syntase (n-C18:0) (PSSA180), EC 2.7.8.8
   CDP-1,2-dioctadecanoylglycerol + L-Serine -> CMP + H+ + Phosphatidylserine (dioctadecanoyl, n-C18:0)  (cytosol)
   Genes: WP_020396716.1

63. Phosphatidylserine decarboxylase (n-C18:0) (PSD180), EC 4.1.1.65
   H+ + Phosphatidylserine (dioctadecanoyl, n-C18:0) -> CO2 + Phosphatidylethanolamine (dioctadecanoyl, n-C18:0)  (cytosol)
   Genes: WP_020395268.1

64. Phosphatidate phosphatase (n-C18:0) (PAPA180)
   H2O + 1,2-dioctadecanoyl-sn-glycerol 3-phosphate -> 1,2-Diacyl-sn-glycerol (dioctadecanoyl, n-C18:0) + Phosphate  (cytosol)

65. Diacylglycerol kinase (n-C18:0) (DAGK180)
   1,2-Diacyl-sn-glycerol (dioctadecanoyl, n-C18:0) + ATP -> ADP + H+ + 1,2-dioctadecanoyl-sn-glycerol 3-phosphate  (cytosol)
   Genes: WP_020395527.1

66. Acyl-(acyl carrier protein):phosphate acyltransferase (C18:1) (ACPPAT181)
   H+ + Cis-octadec-11-enoyl-[acyl-carrier protein] (n-C18:1) + Phosphate -> Acyl carrier protein + Octadecanoyl-phosphate (n-C18:1)  (cytosol)
   Genes: WP_026154956.1 or (WP_020395737.1 and WP_026154956.1)

67. Acyl-phosphate:glycerol-3-phosphate acyltransferase (C18:1) (APG3PAT181)
   Glycerol 3-phosphate + Octadecanoyl-phosphate (n-C18:1) -> 1-octadec-11-enoyl-sn-glycerol 3-phosphate + H+ + Phosphate  (cytosol)
   Genes: WP_020395861.1

68. 1-octadec-7-enoyl-sn-glycerol 3-phosphate O-acyltransferase (n-C18:1) (AGPAT181), EC 2.3.1.51
   1-octadec-11-enoyl-sn-glycerol 3-phosphate + Cis-octadec-11-enoyl-[acyl-carrier protein] (n-C18:1) -> Acyl carrier protein + 1,2-dioctadec-11-enoyl-sn-glycerol 3-phosphate  (cytosol)
   Genes: WP_020396814.1

69. CDP-diacylglycerol synthetase (n-C18:1) (DASYN181), EC 2.7.7.41
   CTP + H+ + 1,2-dioctadec-11-enoyl-sn-glycerol 3-phosphate -> CDP-1,2-dioctadec-11-enoylglycerol + Diphosphate  (cytosol)
   Genes: WP_020396765.1

70. Phosphatidylglycerol synthase (n-C18:1) (PGSA181), EC 2.7.8.5
   CDP-1,2-dioctadec-11-enoylglycerol + Glycerol 3-phosphate -> CMP + H+ + Phosphatidylglycerophosphate (dioctadec-11-enoyl, n-C18:1)  (cytosol)
   Genes: WP_020396778.1 or WP_026154732.1

71. Phosphatidylglycerol phosphate phosphatase (n-C18:1) (PGPP181), EC 3.1.3.27
   H2O + Phosphatidylglycerophosphate (dioctadec-11-enoyl, n-C18:1) -> Phosphatidylglycerol (dioctadec-11-enoyl, n-C18:1) + Phosphate  (cytosol)
   Genes: WP_020395765.1

72. Phosphatidylserine syntase (n-C18:1) (PSSA181), EC 2.7.8.8
   CDP-1,2-dioctadec-11-enoylglycerol + L-Serine -> CMP + H+ + Phosphatidylserine (dioctadec-11-enoyl, n-C18:1)  (cytosol)
   Genes: WP_020396716.1

73. Phosphatidylserine decarboxylase (n-C18:1) (PSD181), EC 4.1.1.65
   H+ + Phosphatidylserine (dioctadec-11-enoyl, n-C18:1) -> CO2 + Phosphatidylethanolamine (dioctadec-11-enoyl, n-C18:1)  (cytosol)
   Genes: WP_020395268.1

74. Diacylglycerol kinase (n-C16:0) (DAGK160), EC 2.7.1.107
   1,2-Diacyl-sn-glycerol (dihexadecanoyl, n-C16:0) + ATP -> ADP + H+ + 1,2-dihexadecanoyl-sn-glycerol 3-phosphate  (cytosol)
   Genes: WP_020395527.1

75. Diacylglycerol kinase (n-C16:1) (DAGK161)
   1,2-Diacyl-sn-glycerol (dihexadec-9-enoyl, n-C16:1) + ATP -> ADP + H+ + 1,2-dihexadec-9-enoyl-sn-glycerol 3-phosphate  (cytosol)
   Genes: WP_020395527.1

76. Diacylglycerol kinase (n-C18:1) (DAGK181)
   1,2-Diacyl-sn-glycerol (dioctadec-11-enoyl, n-C18:1) + ATP -> ADP + H+ + 1,2-dioctadec-11-enoyl-sn-glycerol 3-phosphate  (cytosol)
   Genes: WP_020395527.1

77. Glycerophosphodiester phosphodiesterase (Glycerophosphocholine) (GPDDA1pp), EC 3.1.4.46
   Sn-Glycero-3-phosphocholine + H2O -> Choline + Glycerol 3-phosphate + H+  (periplasm)

78. Glycerophosphodiester phosphodiesterase (Glycerophosphoserine) (GPDDA3pp), EC 3.1.4.46
   Glycerophosphoserine + H2O -> Glycerol 3-phosphate + H+ + L-Serine  (periplasm)

79. Glycerophosphodiester phosphodiesterase (Glycerophosphoinositol) (GPDDA5pp), EC 3.1.4.44
   Sn-Glycero-3-phospho-1-inositol + H2O -> Glycerol 3-phosphate + H+ + Myo-Inositol  (periplasm)

80. Lysophospholipase L2 (2-acylglycerophosphoethanolamine, n-C16:0) (LPLIPAL2E160), EC 3.1.1.5
   2-Acyl-sn-glycero-3-phosphoethanolamine (n-C16:0) + H2O -> Sn-Glycero-3-phosphoethanolamine + H+ + Hexadecanoate (n-C16:0)  (cytosol)
   Genes: WP_020395989.1

81. Glycerophosphodiester phosphodiesterase (Glycerophosphoethanolamine) (GPDDA2), EC 3.1.4.46
   Sn-Glycero-3-phosphoethanolamine + H2O -> Ethanolamine + Glycerol 3-phosphate + H+  (cytosol)
   Genes: WP_020396628.1

82. Glycerol-3-phosphate dehydrogenase (NAD) (G3PD1), EC 1.1.1.94
   Glycerol 3-phosphate + NAD+ <-> Dihydroxyacetone phosphate + H+ + NADH  (cytosol)
   Genes: WP_020396267.1

83. Glycerol-3-phosphate dehydrogenase (NADP) (G3PD2_1), EC 1.1.1.94
   Dihydroxyacetone phosphate + H+ + NADPH -> Glycerol 3-phosphate + NADP+  (cytosol)
   Genes: WP_020395031.1

84. 2-acyl-glycerophospho-ethanolamine acyltransferase (n-C16:0) (2AGPEAT160), EC 2.3.1.40
   2-Acyl-sn-glycero-3-phosphoethanolamine (n-C16:0) + ATP + Hexadecanoate (n-C16:0) -> AMP + Phosphatidylethanolamine (dihexadecanoyl, n-C16:0) + Diphosphate  (cytosol)
   Genes: WP_020393778.1

85. 2-acyl-glycerophospho-glycerol acyltransferase (n-C16:0) (2AGPGAT160)
   2-Acyl-sn-glycero-3-phosphoglycerol (n-C16:0) + ATP + Hexadecanoate (n-C16:0) -> AMP + Phosphatidylglycerol (dihexadecanoyl, n-C16:0) + Diphosphate  (cytosol)
   Genes: WP_020393778.1

86. Lysophospholipase L2 (2-acylglycerophosphoethanolamine, n-C18:0) (LPLIPAL2E180), EC 3.1.1.5
   2-Acyl-sn-glycero-3-phosphoethanolamine (n-C18:0) + H2O -> Sn-Glycero-3-phosphoethanolamine + H+ + Octadecanoate (n-C18:0)  (cytosol)
   Genes: WP_020395989.1

87. 2-acyl-glycerophospho-ethanolamine acyltransferase (n-C18:0) (2AGPEAT180), EC 2.3.1.40
   2-Acyl-sn-glycero-3-phosphoethanolamine (n-C18:0) + ATP + Octadecanoate (n-C18:0) -> AMP + Phosphatidylethanolamine (dioctadecanoyl, n-C18:0) + Diphosphate  (cytosol)
   Genes: WP_020393778.1

88. 2-acyl-glycerophospho-glycerol acyltransferase (n-C18:0) (2AGPGAT180)
   2-Acyl-sn-glycero-3-phosphoglycerol (n-C18:0) + ATP + Octadecanoate (n-C18:0) -> AMP + Phosphatidylglycerol (dioctadecanoyl, n-C18:0) + Diphosphate  (cytosol)
   Genes: WP_020393778.1

89. Lysophospholipase L2 (2-acylglycerophosphoglycerol, n-C18:1) (LPLIPAL2G181)
   2-Acyl-sn-glycero-3-phosphoglycerol (n-C18:1) + H2O -> Glycerophosphoglycerol + H+ + Octadecenoate (n-C18:1)  (cytosol)

90. Glycerophosphodiester phosphodiesterase (Glycerophosphoglycerol) (GPDDA4), EC 3.1.4.46
   Glycerophosphoglycerol + H2O -> Glycerol + Glycerol 3-phosphate + H+  (cytosol)
   Genes: WP_020396628.1

91. 2-acyl-glycerophospho-ethanolamine acyltransferase (n-C18:1) (2AGPEAT181)
   2-Acyl-sn-glycero-3-phosphoethanolamine (n-C18:1) + ATP + Octadecenoate (n-C18:1) -> AMP + Phosphatidylethanolamine (dioctadec-11-enoyl, n-C18:1) + Diphosphate  (cytosol)
   Genes: WP_020393778.1

92. 2-acyl-glycerophospho-glycerol acyltransferase (n-C18:1) (2AGPGAT181)
   2-Acyl-sn-glycero-3-phosphoglycerol (n-C18:1) + ATP + Octadecenoate (n-C18:1) -> AMP + Phosphatidylglycerol (dioctadec-11-enoyl, n-C18:1) + Diphosphate  (cytosol)
   Genes: WP_020393778.1

93. Phosphatidylglycerol phosphate phosphatase (periplasm, n-C14:0) (PGPP120pp), EC 3.1.3.27
   H2O + Phosphatidylglycerophosphate (didodecanoyl, n-C12:0) -> Phosphatidylglycerol (didodecanoyl, n-C12:0) + Phosphate  (periplasm)
   Genes: WP_020395765.1

94. Phospholipase A1 (phosphatidylglycerol, n-C12:0) (periplasm) (PLIPA1G120pp)
   H2O + Phosphatidylglycerol (didodecanoyl, n-C12:0) -> 2-Acyl-sn-glycero-3-phosphoglycerol (n-C12:0) + Dodecanoate (n-C12:0) + H+  (periplasm)

95. Phospholipase A2 (phosphatidylglycerol, n-C12:0) (periplasm) (PLIPA2G120pp)
   H2O + Phosphatidylglycerol (didodecanoyl, n-C12:0) -> 1-Acyl-sn-glycero-3-phosphoglycerol (n-C12:0) + Dodecanoate (n-C12:0) + H+  (periplasm)

96. Lysophospholipase L1 (2-acylglycerophosphoglycerol, n-C12:0) (periplasm) (LPLIPAL1G120pp)
   1-Acyl-sn-glycero-3-phosphoglycerol (n-C12:0) + H2O -> Dodecanoate (n-C12:0) + Glycerophosphoglycerol + H+  (periplasm)
   Genes: WP_020396394.1

97. Phosphatidylglycerol phosphate phosphatase (periplasm, n-C14:0) (PGPP140pp)
   H2O + Phosphatidylglycerophosphate (ditetradecanoyl, n-C14:0) -> Phosphatidylglycerol (ditetradecanoyl, n-C14:0) + Phosphate  (periplasm)
   Genes: WP_020395765.1

98. Phospholipase A1 (phosphatidylglycerol, n-C14:0) (periplasm) (PLIPA1G140pp)
   H2O + Phosphatidylglycerol (ditetradecanoyl, n-C14:0) -> 2-Acyl-sn-glycero-3-phosphoglycerol (n-C14:0) + H+ + Tetradecanoate (n-C14:0)  (periplasm)

99. Phospholipase A2 (phosphatidylglycerol, n-C14:0) (periplasm) (PLIPA2G140pp)
   H2O + Phosphatidylglycerol (ditetradecanoyl, n-C14:0) -> 1-Acyl-sn-glycero-3-phosphoglycerol (n-C14:0) + H+ + Tetradecanoate (n-C14:0)  (periplasm)

100. Lysophospholipase L1 (2-acylglycerophosphoglycerol, n-C14:0) (periplasm) (LPLIPAL1G140pp)
   1-Acyl-sn-glycero-3-phosphoglycerol (n-C14:0) + H2O -> Glycerophosphoglycerol + H+ + Tetradecanoate (n-C14:0)  (periplasm)
   Genes: WP_020396394.1

101. Phosphatidylglycerol phosphate phosphatase (periplasm, n-C14:1) (PGPP141pp)
   H2O + Phosphatidylglycerophosphate (ditetradec-7-enoyl, n-C14:1) -> Phosphatidylglycerol (ditetradec-7-enoyl, n-C14:1) + Phosphate  (periplasm)
   Genes: WP_020395765.1

102. Cardiolipin synthase (periplasmic, n-C14:1) (CLPNS141pp)
   2 Phosphatidylglycerol (ditetradec-7-enoyl, n-C14:1) <-> Cardiolipin (tetratetradec-7-enoyl, n-C14:1) + Glycerol  (periplasm)
   Genes: WP_020396590.1

103. Cardiolipin hydrolase (periplasm, n-C14:1) (CLPNH141pp)
   Cardiolipin (tetratetradec-7-enoyl, n-C14:1) + H2O -> H+ + 1,2-ditetradec-7-enoyl-sn-glycerol 3-phosphate + Phosphatidylglycerol (ditetradec-7-enoyl, n-C14:1)  (periplasm)

104. Phospholipase A2 (phosphatidate, n-C14:1) (periplasm) (PLIPA2A141pp), EC 3.1.1.4
   H2O + 1,2-ditetradec-7-enoyl-sn-glycerol 3-phosphate -> 1-tetradec-7-enoyl-sn-glycerol 3-phosphate + H+ + Tetradecenoate (n-C14:1)  (periplasm)

105. Lysophospholipase L1 (2-acylglycerophosphotidate, n-C14:1) (periplasm) (LPLIPAL1A141pp), EC 3.1.1.5
   1-tetradec-7-enoyl-sn-glycerol 3-phosphate + H2O -> Glycerol 3-phosphate + H+ + Tetradecenoate (n-C14:1)  (periplasm)
   Genes: WP_020396394.1

106. Phospholipase A1 (phosphatidylglycerol, n-C14:1) (periplasm) (PLIPA1G141pp)
   H2O + Phosphatidylglycerol (ditetradec-7-enoyl, n-C14:1) -> 2-Acyl-sn-glycero-3-phosphoglycerol (n-C14:1) + H+ + Tetradecenoate (n-C14:1)  (periplasm)

107. Cardiolipin synthase (periplasmic, n-C16:1) (CLPNS161pp)
   2 Phosphatidylglycerol (dihexadec-9-enoyl, n-C16:1) <-> Cardiolipin (tetrahexadec-9-enoyl, n-C16:1) + Glycerol  (periplasm)
   Genes: WP_020396590.1

108. Cardiolipin hydrolase (periplasm, n-C16:1) (CLPNH161pp)
   Cardiolipin (tetrahexadec-9-enoyl, n-C16:1) + H2O -> H+ + 1,2-dihexadec-9-enoyl-sn-glycerol 3-phosphate + Phosphatidylglycerol (dihexadec-9-enoyl, n-C16:1)  (periplasm)

109. Phospholipase A2 (phosphatidate, n-C16:1) (periplasm) (PLIPA2A161pp)
   H2O + 1,2-dihexadec-9-enoyl-sn-glycerol 3-phosphate -> 1-hexadec-9-enoyl-sn-glycerol 3-phosphate + H+ + Hexadecenoate (n-C16:1)  (periplasm)

110. Lysophospholipase L1 (2-acylglycerophosphotidate, n-C16:1) (periplasm) (LPLIPAL1A161pp)
   1-hexadec-9-enoyl-sn-glycerol 3-phosphate + H2O -> Glycerol 3-phosphate + H+ + Hexadecenoate (n-C16:1)  (periplasm)
   Genes: WP_020396394.1

111. Phospholipase A1 (phosphatidylglycerol, n-C16:1) (periplasm) (PLIPA1G161pp)
   H2O + Phosphatidylglycerol (dihexadec-9-enoyl, n-C16:1) -> 2-Acyl-sn-glycero-3-phosphoglycerol (n-C16:1) + H+ + Hexadecenoate (n-C16:1)  (periplasm)

112. Phosphatidylglycerol phosphate phosphatase (periplasm, n-C16:0) (PGPP160pp), EC 3.1.3.27
   H2O + Phosphatidylglycerophosphate (dihexadecanoyl, n-C16:0) -> Phosphatidylglycerol (dihexadecanoyl, n-C16:0) + Phosphate  (periplasm)
   Genes: WP_020395765.1

113. Phospholipase A1 (phosphatidylglycerol, n-C16:0) (periplasm) (PLIPA1G160pp)
   H2O + Phosphatidylglycerol (dihexadecanoyl, n-C16:0) -> 2-Acyl-sn-glycero-3-phosphoglycerol (n-C16:0) + H+ + Hexadecanoate (n-C16:0)  (periplasm)

114. Phospholipase A2 (phosphatidylglycerol, n-C16:0) (periplasm) (PLIPA2G160pp)
   H2O + Phosphatidylglycerol (dihexadecanoyl, n-C16:0) -> 1-Acyl-sn-glycero-3-phosphoglycerol (n-C16:0) + H+ + Hexadecanoate (n-C16:0)  (periplasm)

115. Lysophospholipase L1 (2-acylglycerophosphoglycerol, n-C16:0) (periplasm) (LPLIPAL1G160pp)
   1-Acyl-sn-glycero-3-phosphoglycerol (n-C16:0) + H2O -> Glycerophosphoglycerol + H+ + Hexadecanoate (n-C16:0)  (periplasm)
   Genes: WP_020396394.1

116. Phosphatidylglycerol phosphate phosphatase (periplasm, n-C16:1) (PGPP161pp), EC 3.1.3.27
   H2O + Phosphatidylglycerophosphate (dihexadec-9-enoyl, n-C16:1) -> Phosphatidylglycerol (dihexadec-9-enoyl, n-C16:1) + Phosphate  (periplasm)
   Genes: WP_020395765.1

117. Phosphatidylglycerol phosphate phosphatase (periplasm, n-C18:0) (PGPP180pp), EC 3.1.3.27
   H2O + Phosphatidylglycerophosphate (dioctadecanoyl, n-C18:0) -> Phosphatidylglycerol (dioctadecanoyl, n-C18:0) + Phosphate  (periplasm)
   Genes: WP_020395765.1

118. Phospholipase A1 (phosphatidylglycerol, n-C18:0) (periplasm) (PLIPA1G180pp)
   H2O + Phosphatidylglycerol (dioctadecanoyl, n-C18:0) -> 2-Acyl-sn-glycero-3-phosphoglycerol (n-C18:0) + H+ + Octadecanoate (n-C18:0)  (periplasm)

119. Phospholipase A2 (phosphatidylglycerol, n-C18:0) (periplasm) (PLIPA2G180pp)
   H2O + Phosphatidylglycerol (dioctadecanoyl, n-C18:0) -> 1-Acyl-sn-glycero-3-phosphoglycerol (n-C18:0) + H+ + Octadecanoate (n-C18:0)  (periplasm)

120. Lysophospholipase L1 (2-acylglycerophosphoglycerol, n-C18:0) (periplasm) (LPLIPAL1G180pp)
   1-Acyl-sn-glycero-3-phosphoglycerol (n-C18:0) + H2O -> Glycerophosphoglycerol + H+ + Octadecanoate (n-C18:0)  (periplasm)
   Genes: WP_020396394.1

121. Phosphatidylglycerol phosphate phosphatase (periplasm, n-C18:1) (PGPP181pp), EC 3.1.3.27
   H2O + Phosphatidylglycerophosphate (dioctadec-11-enoyl, n-C18:1) -> Phosphatidylglycerol (dioctadec-11-enoyl, n-C18:1) + Phosphate  (periplasm)
   Genes: WP_020395765.1

122. Phospholipase A1 (phosphatidylglycerol, n-C18:1) (periplasm) (PLIPA1G181pp)
   H2O + Phosphatidylglycerol (dioctadec-11-enoyl, n-C18:1) -> 2-Acyl-sn-glycero-3-phosphoglycerol (n-C18:1) + H+ + Octadecenoate (n-C18:1)  (periplasm)

123. Phospholipase A2 (phosphatidylglycerol, n-C18:1) (periplasm) (PLIPA2G181pp)
   H2O + Phosphatidylglycerol (dioctadec-11-enoyl, n-C18:1) -> 1-Acyl-sn-glycero-3-phosphoglycerol (n-C18:1) + H+ + Octadecenoate (n-C18:1)  (periplasm)

124. Lysophospholipase L1 (2-acylglycerophosphoglycerol, n-C18:1) (periplasm) (LPLIPAL1G181pp)
   1-Acyl-sn-glycero-3-phosphoglycerol (n-C18:1) + H2O -> Glycerophosphoglycerol + H+ + Octadecenoate (n-C18:1)  (periplasm)
   Genes: WP_020396394.1

125. Phospholipase A1 (phosphatidylethanolamine, n-C12:0) (periplasm) (PLIPA1E120pp)
   H2O + Phosphatidylethanolamine (didodecanoyl, n-C12:0) -> 2-Acyl-sn-glycero-3-phosphoethanolamine (n-C12:0) + Dodecanoate (n-C12:0) + H+  (periplasm)

126. Phospholipase A1 (phosphatidylethanolamine, n-C14:0) (periplasm) (PLIPA1E140pp)
   H2O + Phosphatidylethanolamine (ditetradecanoyl, n-C14:0) -> 2-Acyl-sn-glycero-3-phosphoethanolamine (n-C14:0) + H+ + Tetradecanoate (n-C14:0)  (periplasm)

127. Phospholipase A1 (phosphatidylethanolamine, n-C14:1) (periplasm) (PLIPA1E141pp)
   H2O + Phosphatidylethanolamine (ditetradec-7-enoyl, n-C14:1) -> 2-Acyl-sn-glycero-3-phosphoethanolamine (n-C14:1) + H+ + Tetradecenoate (n-C14:1)  (periplasm)

128. Phospholipase A1 (phosphatidylethanolamine, n-C16:1) (periplasm) (PLIPA1E161pp)
   H2O + Phosphatidylethanolamine (dihexadec-9enoyl, n-C16:1) -> 2-Acyl-sn-glycero-3-phosphoethanolamine (n-C16:1) + H+ + Hexadecenoate (n-C16:1)  (periplasm)

129. Phospholipase A1 (phosphatidylethanolamine, n-C18:1) (periplasm) (PLIPA1E181pp)
   H2O + Phosphatidylethanolamine (dioctadec-11-enoyl, n-C18:1) -> 2-Acyl-sn-glycero-3-phosphoethanolamine (n-C18:1) + H+ + Octadecenoate (n-C18:1)  (periplasm)

130. Phospholipase A2 (phosphatidate, n-C12:0) (periplasm) (PLIPA2A120pp), EC 3.1.1.4
   H2O + 1,2-didodecanoyl-sn-glycerol 3-phosphate -> 1-dodecanoyl-sn-glycerol 3-phosphate + Dodecanoate (n-C12:0) + H+  (periplasm)

131. Lysophospholipase L1 (2-acylglycerophosphotidate, n-C12:0) (periplasm) (LPLIPAL1A120pp), EC 3.1.1.5
   1-dodecanoyl-sn-glycerol 3-phosphate + H2O -> Dodecanoate (n-C12:0) + Glycerol 3-phosphate + H+  (periplasm)
   Genes: WP_020396394.1

132. Phospholipase A2 (phosphatidate, n-C14:0) (periplasm) (PLIPA2A140pp), EC 3.1.1.4
   H2O + 1,2-ditetradecanoyl-sn-glycerol 3-phosphate -> 1-tetradecanoyl-sn-glycerol 3-phosphate + H+ + Tetradecanoate (n-C14:0)  (periplasm)

133. Lysophospholipase L1 (2-acylglycerophosphotidate, n-C14:0) (periplasm) (LPLIPAL1A140pp), EC 3.1.1.5
   1-tetradecanoyl-sn-glycerol 3-phosphate + H2O -> Glycerol 3-phosphate + H+ + Tetradecanoate (n-C14:0)  (periplasm)
   Genes: WP_020396394.1

134. Phospholipase A2 (phosphatidate, n-C16:0) (periplasm) (PLIPA2A160pp), EC 3.1.1.4
   H2O + 1,2-dihexadecanoyl-sn-glycerol 3-phosphate -> 1-hexadecanoyl-sn-glycerol 3-phosphate + H+ + Hexadecanoate (n-C16:0)  (periplasm)

135. Lysophospholipase L1 (2-acylglycerophosphotidate, n-C16:0) (periplasm) (LPLIPAL1A160pp), EC 3.1.1.5
   1-hexadecanoyl-sn-glycerol 3-phosphate + H2O -> Glycerol 3-phosphate + H+ + Hexadecanoate (n-C16:0)  (periplasm)
   Genes: WP_020396394.1

136. Phospholipase A2 (phosphatidate, n-C18:0) (periplasm) (PLIPA2A180pp), EC 3.1.1.4
   H2O + 1,2-dioctadecanoyl-sn-glycerol 3-phosphate -> 1-octadecanoyl-sn-glycerol 3-phosphate + H+ + Octadecanoate (n-C18:0)  (periplasm)

137. Lysophospholipase L1 (2-acylglycerophosphotidate, n-C18:0) (periplasm) (LPLIPAL1A180pp), EC 3.1.1.5
   1-octadecanoyl-sn-glycerol 3-phosphate + H2O -> Glycerol 3-phosphate + H+ + Octadecanoate (n-C18:0)  (periplasm)
   Genes: WP_020396394.1

138. Phospholipase A2 (phosphatidate, n-C18:1) (periplasm) (PLIPA2A181pp)
   H2O + 1,2-dioctadec-11-enoyl-sn-glycerol 3-phosphate -> 1-octadec-11-enoyl-sn-glycerol 3-phosphate + H+ + Octadecenoate (n-C18:1)  (periplasm)

139. Lysophospholipase L1 (2-acylglycerophosphotidate, n-C18:1) (periplasm) (LPLIPAL1A181pp)
   1-octadec-11-enoyl-sn-glycerol 3-phosphate + H2O -> Glycerol 3-phosphate + H+ + Octadecenoate (n-C18:1)  (periplasm)
   Genes: WP_020396394.1

140. Phospholipase A2 (phosphatidylethanolamine, n-C12:0) (periplasm) (PLIPA2E120pp)
   H2O + Phosphatidylethanolamine (didodecanoyl, n-C12:0) -> 1-Acyl-sn-glycero-3-phosphoethanolamine (n-C12:0) + Dodecanoate (n-C12:0) + H+  (periplasm)

141. Lysophospholipase L1 (2-acylglycerophosphoethanolamine, n-C12:0) (periplasm) (LPLIPAL1E120pp)
   1-Acyl-sn-glycero-3-phosphoethanolamine (n-C12:0) + H2O -> Dodecanoate (n-C12:0) + Sn-Glycero-3-phosphoethanolamine + H+  (periplasm)
   Genes: WP_020396394.1

142. Phospholipase A2 (phosphatidylethanolamine, n-C14:0) (periplasm) (PLIPA2E140pp)
   H2O + Phosphatidylethanolamine (ditetradecanoyl, n-C14:0) -> 1-Acyl-sn-glycero-3-phosphoethanolamine (n-C14:0) + H+ + Tetradecanoate (n-C14:0)  (periplasm)

143. Lysophospholipase L1 (2-acylglycerophosphoethanolamine, n-C14:0) (periplasm) (LPLIPAL1E140pp)
   1-Acyl-sn-glycero-3-phosphoethanolamine (n-C14:0) + H2O -> Sn-Glycero-3-phosphoethanolamine + H+ + Tetradecanoate (n-C14:0)  (periplasm)
   Genes: WP_020396394.1

144. Phospholipase A2 (phosphatidylethanolamine, n-C14:1) (periplasm) (PLIPA2E141pp)
   H2O + Phosphatidylethanolamine (ditetradec-7-enoyl, n-C14:1) -> 1-Acyl-sn-glycero-3-phosphoethanolamine (n-C14:1) + H+ + Tetradecenoate (n-C14:1)  (periplasm)

145. Lysophospholipase L1 (2-acylglycerophosphoethanolamine, n-C14:1) (periplasm) (LPLIPAL1E141pp)
   1-Acyl-sn-glycero-3-phosphoethanolamine (n-C14:1) + H2O -> Sn-Glycero-3-phosphoethanolamine + H+ + Tetradecenoate (n-C14:1)  (periplasm)
   Genes: WP_020396394.1

146. Phospholipase A2 (phosphatidylethanolamine, n-C16:0) (periplasm) (PLIPA2E160pp)
   H2O + Phosphatidylethanolamine (dihexadecanoyl, n-C16:0) -> 1-Acyl-sn-glycero-3-phosphoethanolamine (n-C16:0) + H+ + Hexadecanoate (n-C16:0)  (periplasm)

147. Lysophospholipase L1 (2-acylglycerophosphoethanolamine, n-C16:0) (periplasm) (LPLIPAL1E160pp)
   1-Acyl-sn-glycero-3-phosphoethanolamine (n-C16:0) + H2O -> Sn-Glycero-3-phosphoethanolamine + H+ + Hexadecanoate (n-C16:0)  (periplasm)
   Genes: WP_020396394.1

148. Phospholipase A2 (phosphatidylethanolamine, n-C18:0) (periplasm) (PLIPA2E180pp)
   H2O + Phosphatidylethanolamine (dioctadecanoyl, n-C18:0) -> 1-Acyl-sn-glycero-3-phosphoethanolamine (n-C18:0) + H+ + Octadecanoate (n-C18:0)  (periplasm)

149. Lysophospholipase L1 (2-acylglycerophosphoethanolamine, n-C18:0) (periplasm) (LPLIPAL1E180pp)
   1-Acyl-sn-glycero-3-phosphoethanolamine (n-C18:0) + H2O -> Sn-Glycero-3-phosphoethanolamine + H+ + Octadecanoate (n-C18:0)  (periplasm)
   Genes: WP_020396394.1

Genes: WP_020393778.1, WP_026154956.1, WP_020395737.1, WP_020396814.1, WP_020393589.1, WP_020395817.1, WP_020395861.1, WP_020396590.1, WP_020395527.1, WP_020396765.1, WP_020396267.1, WP_020395031.1, WP_020396628.1, WP_020396394.1, WP_020395989.1, WP_020395765.1, WP_020396778.1, WP_026154732.1, WP_020395268.1, WP_020396716.1